# Alanine, aspartate and glutamate metabolism - Klebsiella sp. CTHL.F3a
KEGG pathway klc00250
Organism: Klebsiella sp. CTHL.F3a (Prokaryotes > Bacteria > Enterobacteria > Klebsiella)
Genes are placed on KEGG's reference pathway by orthology. The organism may not use every step.
Class: Metabolism > Amino acid metabolism

## GABA (gamma-Aminobutyrate) shunt (module M00027, partly present)
1) L-Glutamate => 4-Aminobutanoate. Reaction R00261. No gene is listed for this step.
2) 4-Aminobutanoate <=> Succinate semialdehyde. 4-Aminobutanoate + 2-Oxoglutarate <=> Succinate semialdehyde + L-Glutamate (R01648, EC 2.6.1.19). Catalysed by 4-aminobutyrate aminotransferase: K7H21_01625.
3) Succinate semialdehyde => Succinate. Succinate semialdehyde + NAD+ + H2O <=> Succinate + NADH + H+ (R00713, EC 1.2.1.16, 1.2.1.24). Catalysed by succinate-semialdehyde dehydrogenase / glutarate-semialdehyde dehydrogenase: gabD (K7H21_22605), K7H21_24480; succinate-semialdehyde dehydrogenase: sad (K7H21_15020). Alternatively: Succinate semialdehyde + NADP+ + H2O <=> Succinate + NADPH + H+ (R00714, EC 1.2.1.16, 1.2.1.79). Catalysed by succinate-semialdehyde dehydrogenase / glutarate-semialdehyde dehydrogenase: gabD, K7H21_24480; succinate-semialdehyde dehydrogenase: sad.

## Further reactions
* L-Glutamate <=> Ammonia + 2-Oxoglutarate. L-Glutamate + NAD+ + H2O <=> 2-Oxoglutarate + Ammonia + NADH + H+ (R00243, EC 1.4.1.3). Catalysed by glutamate dehydrogenase (NAD(P)+): K7H21_13265.
* L-Glutamate <=> Ammonia + 2-Oxoglutarate. L-Glutamate + NADP+ + H2O <=> 2-Oxoglutarate + Ammonia + NADPH + H+ (R00248, EC 1.4.1.13, 1.4.1.3, 1.4.1.4). Catalysed by glutamate dehydrogenase (NAD(P)+): K7H21_13265; glutamate dehydrogenase (NADP+): gdhA (K7H21_16440); glutamate synthase (NADPH) large chain: gltB (K7H21_02670); glutamate synthase (NADPH) small chain: gltD (K7H21_02665).
* L-Glutamine + 2-Oxoglutarate => L-Glutamate. 2 L-Glutamate + NADP+ <=> L-Glutamine + 2-Oxoglutarate + NADPH + H+ (R00114, EC 1.4.1.13). Catalysed by glutamate synthase (NADPH) large chain: gltB; glutamate synthase (NADPH) small chain: gltD.
* L-Glutamate => L-Glutamine. ATP + L-Glutamate + Ammonia <=> ADP + Orthophosphate + L-Glutamine (R00253, EC 6.3.1.2). Catalysed by glutamine synthetase: glnA (K7H21_27685).
* L-Glutamine => Ammonia + L-Glutamate. L-Glutamine + H2O <=> L-Glutamate + Ammonia (R00256, EC 3.5.1.2, 6.3.5.5). Catalysed by glutaminase: glsB (K7H21_15015), glsA (K7H21_19555); carbamoyl-phosphate synthase large subunit: carB (K7H21_23740); carbamoyl-phosphate synthase small subunit: carA (K7H21_23745).
* L-Glutamine => Carbamoyl phosphate. 2 ATP + L-Glutamine + HCO3- + H2O <=> 2 ADP + Orthophosphate + L-Glutamate + Carbamoyl phosphate (R00575, EC 6.3.5.5). Catalysed by carbamoyl-phosphate synthase large subunit: carB; carbamoyl-phosphate synthase small subunit: carA.
* 2-Oxoglutaramate => 2-Oxoglutarate. 2-Oxoglutaramate + H2O <=> 2-Oxoglutarate + Ammonia (R00269, EC 3.5.1.3). Catalysed by omega-amidase: K7H21_22770.
* L-Glutamine => D-Glucosamine 6-phosphate. L-Glutamine + D-Fructose 6-phosphate <=> L-Glutamate + D-Glucosamine 6-phosphate (R00768, EC 2.6.1.16). Catalysed by glutamine---fructose-6-phosphate transaminase (isomerizing): glmS (K7H21_27905).
* L-Glutamine => 5-Phosphoribosylamine. 5-Phosphoribosylamine + Diphosphate + L-Glutamate <=> L-Glutamine + 5-Phospho-alpha-D-ribose 1-diphosphate + H2O (R01072, EC 2.4.2.14). Catalysed by amidophosphoribosyltransferase: purF (K7H21_08005).
* (S)-1-Pyrroline-5-carboxylate <=> L-Glutamate. (S)-1-Pyrroline-5-carboxylate + NAD+ + 2 H2O <=> L-Glutamate + NADH + H+ (R00707, EC 1.2.1.88). Catalysed by RHH-type transcriptional regulator, proline utilization regulon repressor / proline dehydrogenase / delta 1-pyrroline-5-carboxylate dehydrogenase: putA (K7H21_17220).
* (S)-1-Pyrroline-5-carboxylate <=> L-Glutamate. (S)-1-Pyrroline-5-carboxylate + NADP+ + 2 H2O <=> L-Glutamate + NADPH + H+ (R00708, EC 1.2.1.88). Catalysed by RHH-type transcriptional regulator, proline utilization regulon repressor / proline dehydrogenase / delta 1-pyrroline-5-carboxylate dehydrogenase: putA.
* L-Alanine <=> Pyruvate. L-Alanine + 2-Oxoglutarate <=> Pyruvate + L-Glutamate (R00258, EC 2.6.1.2). Catalysed by alanine-synthesizing transaminase: alaA (K7H21_08150).
* 2-Oxosuccinamate => Oxaloacetate. 2-Oxosuccinamate + H2O <=> Oxaloacetate + Ammonia (R00348, EC 3.5.1.3). Catalysed by omega-amidase: K7H21_22770.
* L-Aspartate <=> Oxaloacetate. L-Aspartate + 2-Oxoglutarate <=> Oxaloacetate + L-Glutamate (R00355, EC 2.6.1.1). Catalysed by aspartate aminotransferase: K7H21_17810; aspartate aminotransferase: K7H21_18025.
* L-Aspartate => Oxaloacetate. L-Aspartate + H2O + Oxygen <=> Oxaloacetate + Ammonia + Hydrogen peroxide (R00357, EC 1.4.3.16). Catalysed by L-aspartate oxidase: nadB (K7H21_06955).
* L-Aspartate => L-Asparagine. ATP + L-Aspartate + Ammonia <=> AMP + Diphosphate + L-Asparagine (R00483, EC 6.3.1.1). Catalysed by aspartate--ammonia ligase: asnA (K7H21_27825).
* L-Asparagine => L-Aspartate. L-Asparagine + H2O <=> L-Aspartate + Ammonia (R00485, EC 3.5.1.1). Catalysed by L-asparaginase: ansA (K7H21_16470), fraE (K7H21_16620); L-asparaginase / beta-aspartyl-peptidase: iaaA (K7H21_18910).
* L-Aspartate => Fumarate. L-Aspartate <=> Fumarate + Ammonia (R00490, EC 4.3.1.1). Catalysed by aspartate ammonia-lyase: aspA (K7H21_25695).
* L-Aspartate <=> L-Asparagine. ATP + L-Aspartate + L-Glutamine + H2O <=> AMP + Diphosphate + L-Asparagine + L-Glutamate (R00578, EC 6.3.5.4). Catalysed by asparagine synthase (glutamine-hydrolysing): asnB (K7H21_19885).
* L-Aspartate => N6-(1,2-Dicarboxyethyl)-AMP. GTP + IMP + L-Aspartate <=> GDP + Orthophosphate + N6-(1,2-Dicarboxyethyl)-AMP (R01135, EC 6.3.4.4). Catalysed by adenylosuccinate synthase: K7H21_25465.
* N6-(1,2-Dicarboxyethyl)-AMP => Fumarate. N6-(1,2-Dicarboxyethyl)-AMP <=> Fumarate + AMP (R01083, EC 4.3.2.2). Catalysed by adenylosuccinate lyase: purB (K7H21_16720).
* L-Aspartate => N-Carbamoyl-L-aspartate. Carbamoyl phosphate + L-Aspartate <=> Orthophosphate + N-Carbamoyl-L-aspartate (R01397, EC 2.1.3.2). Catalysed by aspartate carbamoyltransferase catalytic subunit: pyrB (K7H21_25050); aspartate carbamoyltransferase regulatory subunit: pyrI (K7H21_25055).
* L-Aspartate => N-(L-Arginino)succinate. ATP + L-Citrulline + L-Aspartate <=> AMP + Diphosphate + N-(L-Arginino)succinate (R01954, EC 6.3.4.5). Catalysed by argininosuccinate synthase: argG (K7H21_02875).
* N-(L-Arginino)succinate => Fumarate. N-(L-Arginino)succinate <=> Fumarate + L-Arginine (R01086, EC 4.3.2.1). Catalysed by argininosuccinate lyase: argH (K7H21_27190).
